MapMan bin: Photosynthesis > photophosphorylation > chlororespiration > NADH dehydrogenase-like (NDH) complex > electron donor-binding subcomplex E > component NdhT
Species: Fragaria vesca
Database: MapMan bin assignment (PLAZA 5.0)
Identifier: 1.1.8.1.5.2
Parent bin: Photosynthesis > photophosphorylation > chlororespiration > NADH dehydrogenase-like (NDH) complex > electron donor-binding subcomplex E

Genes assigned to this bin (1):
- FvH4_5g32300
